MapMan bin: Protein degradation > peptide tagging > Small-Ubiquitin-like-Modifier (SUMO)-anchor modification (sumoylation) > SUMO E3 ligase activities
Species: Arabidopsis thaliana
Database: MapMan bin assignment (Mercator4 X4, Ensembl Plants 39)
Identifier: 19.4.2.5
Parent bin: Protein degradation > peptide tagging > Small-Ubiquitin-like-Modifier (SUMO)-anchor modification (sumoylation)
Child terms with annotated genes: Protein degradation > peptide tagging > Small-Ubiquitin-like-Modifier (SUMO)-anchor modification (sumoylation) > SUMO E3 ligase activities > SUMO E3 ligase (SIZ1) (1); Protein degradation > peptide tagging > Small-Ubiquitin-like-Modifier (SUMO)-anchor modification (sumoylation) > SUMO E3 ligase activities > SUMO E3 ligase (HPY2) (1)

Protein degradation > peptide tagging > Small-Ubiquitin-like-Modifier (SUMO)-anchor modification (sumoylation) > SUMO E3 ligase activities > SUMO E3 ligase (SIZ1) (1):
SIZ1

Protein degradation > peptide tagging > Small-Ubiquitin-like-Modifier (SUMO)-anchor modification (sumoylation) > SUMO E3 ligase activities > SUMO E3 ligase (HPY2) (1):
- HPY2 (RING/U-box superfamily protein)
